# Teichoic acid biosynthesis - Lentilactobacillus hilgardii
KEGG pathway lhil00552
Organism: Lentilactobacillus hilgardii (Prokaryotes > Bacteria > Bacilli > Lentilactobacillus)
Genes are placed on KEGG's reference pathway by orthology. The organism may not use every step.
Class: Metabolism > Glycan biosynthesis and metabolism

Reactions
CDP-choline + (FucNAc4N)1 (GalNAc)2 (Glc)1 (Rib-ol)1 (P)1 (PP-Und)1 => (Cho)1 (FucNAc4N)1 (GalNAc)2 (Glc)1 (Rib-ol)1 (P)2 (PP-Und)1. CDP-choline + G13199 <=> CMP + G13200 (R12821, EC 2.7.8.-). Catalysed by lipopolysaccharide cholinephosphotransferase: G8J22_01467, G8J22_01694.
di-trans,poly-cis-Undecaprenyl diphosphate => di-trans,poly-cis-Undecaprenyl phosphate. di-trans,poly-cis-Undecaprenyl diphosphate + H2O <=> di-trans,poly-cis-Undecaprenyl phosphate + Orthophosphate (R05627, EC 3.6.1.27). Catalysed by undecaprenyl-diphosphatase: uppP (G8J22_00633); undecaprenyl-diphosphatase: pgpB (G8J22_01677).
D-Alanine + (DAG)1 (Glc)2 (GlcNAc)1 (Gro)2 (*)1 (P)2 => (Ala)1 (DAG)1 (Glc)2 (GlcNAc)1 (Gro)2 (*)1 (P)2. ATP + D-Alanine + G13185 <=> AMP + Diphosphate + G13186 (R12812, EC 6.1.1.13). Catalysed by D-alanine--poly(phosphoribitol) ligase subunit 1: dltA (G8J22_00379); membrane protein involved in D-alanine export: G8J22_00380; D-alanine transfer protein: dltD (G8J22_00382); D-alanine--poly(phosphoribitol) ligase subunit 2: dltC (G8J22_00381).
D-Alanine + (DAG)1 (Gal)2 (Glc)1 (Gro)2 (*)1 (P)2 => (Ala)1 (DAG)1 (Gal)2 (Glc)1 (Gro)2 (*)1 (P)2. ATP + D-Alanine + G13192 <=> AMP + Diphosphate + G13193 (R12904, EC 6.1.1.13). Catalysed by D-alanine--poly(phosphoribitol) ligase subunit 1: dltA; membrane protein involved in D-alanine export: G8J22_00380; D-alanine transfer protein: dltD; D-alanine--poly(phosphoribitol) ligase subunit 2: dltC.
UDP-N-acetyl-D-glucosamine + di-trans,poly-cis-Undecaprenyl phosphate => N-Acetyl-alpha-D-glucosaminyl-diphospho-ditrans,octacis-undecaprenol. UDP-N-acetyl-D-glucosamine + di-trans,poly-cis-Undecaprenyl phosphate <=> N-Acetyl-alpha-D-glucosaminyl-diphospho-ditrans,octacis-undecaprenol + UMP (R12859, EC 2.7.8.33). Catalysed by UDP-GlcNAc:undecaprenyl-phosphate/decaprenyl-phosphate GlcNAc-1-phosphate transferase: tagO (G8J22_01759).
N-Acetyl-alpha-D-glucosaminyl-diphospho-ditrans,octacis-undecaprenol + UDP-N-acetyl-D-mannosamine => N-Acetyl-beta-D-mannosaminyl-(1->4)-N-acetyl-alpha-D-glucosaminyl-diphospho-ditrans,octacis-undecaprenol. UDP-N-acetyl-D-mannosamine + N-Acetyl-alpha-D-glucosaminyl-diphospho-ditrans,octacis-undecaprenol <=> N-Acetyl-beta-D-mannosaminyl-(1->4)-N-acetyl-alpha-D-glucosaminyl-diphospho-ditrans,octacis-undecaprenol + UDP (R06129, EC 2.4.1.187). Catalysed by N-acetylglucosaminyldiphosphoundecaprenol N-acetyl-beta-D-mannosaminyltransferase: tagA (G8J22_01829).
N-Acetyl-beta-D-mannosaminyl-(1->4)-N-acetyl-alpha-D-glucosaminyl-diphospho-ditrans,octacis-undecaprenol + CDP-glycerol => 4-O-[(2R)-1-Glycerophospho]-N-acetyl-beta-D-mannosaminyl-(1->4)-N-acetyl-alpha-D-glucosaminyl-diphospho-ditrans,octacis-undecaprenol. CDP-glycerol + N-Acetyl-beta-D-mannosaminyl-(1->4)-N-acetyl-alpha-D-glucosaminyl-diphospho-ditrans,octacis-undecaprenol <=> CMP + 4-O-[(2R)-1-Glycerophospho]-N-acetyl-beta-D-mannosaminyl-(1->4)-N-acetyl-alpha-D-glucosaminyl-diphospho-ditrans,octacis-undecaprenol (R12860, EC 2.7.8.44). Catalysed by teichoic acid glycerol-phosphate primase: tagB (G8J22_01371).
CDP-glycerol + 4-O-[(2R)-1-Glycerophospho]-N-acetyl-beta-D-mannosaminyl-(1->4)-N-acetyl-alpha-D-glucosaminyl-diphospho-ditrans,octacis-undecaprenol => PolyGroP-WTA. n CDP-glycerol + 4-O-[(2R)-1-Glycerophospho]-N-acetyl-beta-D-mannosaminyl-(1->4)-N-acetyl-alpha-D-glucosaminyl-diphospho-ditrans,octacis-undecaprenol <=> n CMP + PolyGroP-WTA (R12861, EC 2.7.8.12). Catalysed by CDP-glycerol glycerophosphotransferase: tagF (G8J22_01373), G8J22_01928.
D-Alanine + alpha-Glycosylated WTA => (Ala)1 (Glc)1 (GlcNAc)1 (Gro)2 (ManNAc)1 (*)1 (P)2 (PP-Und)1. ATP + D-Alanine + alpha-Glycosylated WTA <=> AMP + Diphosphate + G13180 (R12863, EC 6.1.1.13). Catalysed by D-alanine--poly(phosphoribitol) ligase subunit 1: dltA; membrane protein involved in D-alanine export: G8J22_00380; D-alanine transfer protein: dltD; D-alanine--poly(phosphoribitol) ligase subunit 2: dltC.
D-Alanine + beta-Glycosylated WTA => (Ala)1 (Glc)1 (GlcNAc)1 (Gro)1 (ManNAc)1 (Rib-ol)2 (*)1 (P)3 (PP-Und)1. ATP + D-Alanine + beta-Glycosylated WTA <=> AMP + Diphosphate + G13171 (R12867, EC 6.1.1.13). Catalysed by D-alanine--poly(phosphoribitol) ligase subunit 1: dltA; membrane protein involved in D-alanine export: G8J22_00380; D-alanine transfer protein: dltD; D-alanine--poly(phosphoribitol) ligase subunit 2: dltC.
D-Alanine + alpha-O-GlcNAcylated WTA => (Ala)1 (GlcNAc)2 (Gro)2 (ManNAc)1 (Rib-ol)1 (*)1 (P)3 (PP-Und)1. ATP + D-Alanine + alpha-O-GlcNAcylated WTA <=> AMP + Diphosphate + G13175 (R12871, EC 6.1.1.13). Catalysed by D-alanine--poly(phosphoribitol) ligase subunit 1: dltA; membrane protein involved in D-alanine export: G8J22_00380; D-alanine transfer protein: dltD; D-alanine--poly(phosphoribitol) ligase subunit 2: dltC.
D-Alanine + beta-O-GlcNAcylated WTA => (Ala)1 (GlcNAc)2 (Gro)2 (ManNAc)1 (Rib-ol)1 (*)1 (P)3 (PP-Und)1. ATP + D-Alanine + beta-O-GlcNAcylated WTA <=> AMP + Diphosphate + G13177 (R12873, EC 6.1.1.13). Catalysed by D-alanine--poly(phosphoribitol) ligase subunit 1: dltA; membrane protein involved in D-alanine export: G8J22_00380; D-alanine transfer protein: dltD; D-alanine--poly(phosphoribitol) ligase subunit 2: dltC.
D-Alanine + (GlcNAc)2 (Gro)2 (ManNAc)1 (Rib-ol)1 (*)1 (P)3 (PP-Und)1 => (Ala)1 (GlcNAc)2 (Gro)2 (ManNAc)1 (Rib-ol)1 (*)1 (P)3 (PP-Und)1. ATP + D-Alanine + G13178 <=> AMP + Diphosphate + G13179 (R12875, EC 6.1.1.13). Catalysed by D-alanine--poly(phosphoribitol) ligase subunit 1: dltA; membrane protein involved in D-alanine export: G8J22_00380; D-alanine transfer protein: dltD; D-alanine--poly(phosphoribitol) ligase subunit 2: dltC.
Phosphatidylglycerol + Glc2-DAG => GroP-Glc2DAG. Phosphatidylglycerol + Glc2-DAG <=> 1,2-Diacyl-sn-glycerol + GroP-Glc2DAG (R12900, EC 2.7.8.20). Catalysed by lipoteichoic acid synthase: ltaS1_1 (G8J22_00480), ltaS1_2 (G8J22_01917).
Phosphatidylglycerol + GroP-Glc2DAG => Polyglycerolphosphate lipoteichoic acid. n Phosphatidylglycerol + GroP-Glc2DAG <=> n 1,2-Diacyl-sn-glycerol + Polyglycerolphosphate lipoteichoic acid (R12901). Catalysed by lipoteichoic acid synthase: ltaS1_1, ltaS1_2.
UDP-D-glucose + 1,2-Diacyl-sn-glycerol => alpha-Glc-DAG. UDP-D-glucose + 1,2-Diacyl-sn-glycerol <=> UDP + alpha-Glc-DAG (R12902, EC 2.4.1.337). Catalysed by 1,2-diacylglycerol 3-alpha-glucosyltransferase: G8J22_01920.
UDP-D-galactose + alpha-Glc-DAG => GalGlc-DAG. UDP-D-galactose + alpha-Glc-DAG <=> UDP + GalGlc-DAG (R12903, EC 2.4.1.-). Catalysed by 1,2-diacylglycerol-3-alpha-glucose alpha-1,2-galactosyltransferase: cpoA (G8J22_01919).
Phosphatidylglycerol + GroP-Gal-Glc-DAG => Polyglycerolphosphate lipoteichoic acid. n Phosphatidylglycerol + GroP-Gal-Glc-DAG <=> n 1,2-Diacyl-sn-glycerol + Polyglycerolphosphate lipoteichoic acid (R12813). Catalysed by lipoteichoic acid synthase: ltaS1_1, ltaS1_2.

Other genes on the map
tagU (G8J22_01815): Polyisoprenyl-teichoic acid--peptidoglycan teichoic acid transferase TagU [K01005; EC 2.7.8.-]
